# Cyp46a1
Organism: Mus musculus (translated from human by orthology)
Evidence: text mining, prediction, high-throughput screens or automatic expansion of pathway diagrams; not curated as such by hand
Identifier: Q9WVK8
Protein name: Cholesterol 24-hydroxylase

Text-mined or predicted regulation:
E2f4 (Transcription factor E2F4) regulates transcription of Cyp46a1 [HTRIdb, PAZAR, DoRothEA confidence D; PMID 17531812]
Sp1 induces transcription of Cyp46a1 [ExTRI; PMID 18445135]
Sp4 induces transcription of Cyp46a1 [ExTRI; PMID 18445135]
Transcription factors without a cited paper, each regulates transcription of Cyp46a1: Ctcf, Egr1, Ets1, Foxa1, Foxp1, Gata3, Hnf4a, Stat1 [PAZAR, DoRothEA confidence D]; E2f1 [ReMap, DoRothEA confidence D]; Esr1 [HOCOMOCO, PAZAR, DoRothEA confidence C]; Esr2 [JASPAR, ReMap, DoRothEA confidence C]; Tfap2c [HOCOMOCO, JASPAR, PAZAR, DoRothEA confidence C]